A KEGG organism pathway
Organism: Drosophila grimshawi (Eukaryotes > Animals > Insects > Diptera)
Genes are placed on KEGG's reference pathway by orthology. The organism may not use every step.

## Reactions
- 1-Phosphatidyl-D-myo-inositol => (GlcNAc)1 (Ino-P)1. UDP-N-acetyl-D-glucosamine + 1-Phosphatidyl-D-myo-inositol <=> UDP + G00143 (R05916, EC 2.4.1.198). Catalysed by phosphatidylinositol N-acetylglucosaminyltransferase subunit A: PIG-A (6568892); phosphatidylinositol N-acetylglucosaminyltransferase subunit C: PIG-C (6571275).

This pathway is Glycosylphosphatidylinositol (GPI)-anchor biosynthesis - Drosophila grimshawi.
KEGG pathway dgr00563
Class: Metabolism > Glycan biosynthesis and metabolism

## Modules complete in this genome
- GPI-anchor remodeling (M00983)
